# Sulfur metabolism - Bradyrhizobium arachidis
KEGG pathway barh00920
Organism: Bradyrhizobium arachidis (Prokaryotes > Bacteria > Alphaproteobacteria > Bradyrhizobium)
Genes are placed on KEGG's reference pathway by orthology. The organism may not use every step.
Class: Metabolism > Energy metabolism

[Assimilatory sulfate reduction, sulfate => H2S (module M00176, complete in this genome)]
1. Sulfate <=> Adenylyl sulfate. ATP + Sulfate <=> Diphosphate + Adenylyl sulfate (R00529, EC 2.7.7.4). Catalysed by bifunctional enzyme CysN/CysC: cysC (WN72_06475), WN72_10935; sulfate adenylyltransferase subunit 2: WN72_06480, WN72_10930.
2. Adenylyl sulfate => 3'-Phosphoadenylyl sulfate. ATP + Adenylyl sulfate <=> ADP + 3'-Phosphoadenylyl sulfate (R00509, EC 2.7.1.25). Catalysed by bifunctional enzyme CysN/CysC: cysC, WN72_10935.
3. 3'-Phosphoadenylyl sulfate => Sulfite. Thioredoxin + 3'-Phosphoadenylyl sulfate <=> Thioredoxin disulfide + Sulfite + Adenosine 3',5'-bisphosphate (R02021, EC 1.8.4.8). Catalysed by phosphoadenosine phosphosulfate reductase: WN72_06505.
4. Sulfite <=> Hydrogen sulfide. Hydrogen sulfide + 3 NADP+ + 3 H2O <=> Sulfite + 3 NADPH + 3 H+ (R00858, EC 1.8.1.2). Catalysed by sulfite reductase (NADPH) flavoprotein alpha-component: WN72_26025; sulfite reductase (NADPH) hemoprotein beta-component: WN72_06495.

[Cysteine biosynthesis, serine => cysteine (module M00021, complete in this genome)]
1. L-Serine => O-Acetyl-L-serine. L-Serine + Acetyl-CoA <=> O-Acetyl-L-serine + CoA (R00586, EC 2.3.1.30). Catalysed by serine O-acetyltransferase: WN72_07075, WN72_14095, WN72_14510, cysE (WN72_31050).
2. O-Acetyl-L-serine + Hydrogen sulfide => L-Cysteine. O-Acetyl-L-serine + Hydrogen sulfide <=> L-Cysteine + Acetate (R00897, EC 2.5.1.47). Catalysed by cysteine synthase: WN72_17765, WN72_25000, cysK (WN72_26370).

[Dimethylsulfoniopropionate (DMSP) degradation, demethylation pathway, DMSP => methanethiol (module M00990, partly present)]
1. S,S-Dimethyl-beta-propiothetin => 3-(Methylthio)propanoate. Reaction R10333. No gene is listed for this step.
2. 3-(Methylthio)propanoate => 3-(Methylthio)propanoyl-CoA. ATP + 3-(Methylthio)propanoate + CoA <=> AMP + Diphosphate + 3-(Methylthio)propanoyl-CoA (R10820, EC 6.2.1.44). Catalysed by 3-(methylthio)propionyl---CoA ligase: WN72_02720, WN72_13665, WN72_20750, WN72_25455.
3. 3-(Methylthio)propanoyl-CoA => 3-(Methylthio)acryloyl-CoA. 3-(Methylthio)propanoyl-CoA + Acceptor <=> 3-(Methylthio)acryloyl-CoA + Reduced acceptor (R11130, EC 1.3.99.41). Catalysed by 3-(methylsulfanyl)propanoyl-CoA dehydrogenase: WN72_13870, WN72_45495.
4. 3-(Methylthio)acryloyl-CoA => Methanethiol + Acetaldehyde. 3-(Methylthio)acryloyl-CoA + 2 H2O <=> Acetaldehyde + Methanethiol + CoA + CO2 (R10936, EC 4.2.1.155). Catalysed by (methylthio)acryloyl-CoA hydratase: WN72_05965.

[Further reactions]
- Thiosulfate => Sulfate. Thiosulfate + 5 H2O + 8 Ferricytochrome c <=> 2 Sulfate + 8 Ferrocytochrome c + 10 H+ (R10151). Catalysed by L-cysteine S-thiosulfotransferase: soxA (WN72_14985), soxA (WN72_46540); L-cysteine S-thiosulfotransferase: soxX (WN72_15000), soxX (WN72_46525); S-sulfosulfanyl-L-cysteine sulfohydrolase: soxB (WN72_46550); sulfane dehydrogenase subunit SoxC: soxC (WN72_25795), soxC (WN72_34155), soxC (WN72_37320), soxC (WN72_42955); sulfur-oxidizing protein SoxZ: soxZ (WN72_14990), soxZ (WN72_46535); S-disulfanyl-L-cysteine oxidoreductase SoxD: WN72_25800, WN72_34150, WN72_37315, WN72_42950.
- Hydrogen sulfide => Sulfur. Hydrogen sulfide + 2 Ferricytochrome c <=> Sulfur + 2 Ferrocytochrome c + 2 H+ (R09499, EC 1.8.2.3). Catalysed by sulfide dehydrogenase [flavocytochrome c] flavoprotein chain: WN72_15005.
- 3'-Phosphoadenylyl sulfate => Adenylyl sulfate. 3'-Phosphoadenylyl sulfate + H2O <=> Adenylyl sulfate + Orthophosphate (R00508, EC 3.1.3.7). Catalysed by 3'(2'), 5'-bisphosphate nucleotidase: WN72_41225.
- Sulfite => Sulfate. Sulfite + H2O + 2 Ferricytochrome c <=> Sulfate + 2 Ferrocytochrome c + 2 H+ (R00528, EC 1.8.2.1). Catalysed by sulfite dehydrogenase (cytochrome) subunit B: WN72_41465; sulfite dehydrogenase (cytochrome) subunit A: WN72_41460.
- O-Succinyl-L-homoserine + Hydrogen sulfide => Succinate + L-Homocysteine. O-Succinyl-L-homoserine + Hydrogen sulfide <=> L-Homocysteine + Succinate (R01288, EC 2.5.1.-). Catalysed by O-succinylhomoserine sulfhydrylase: WN72_03425.
- Methanethiol => Hydrogen sulfide. Methanethiol + Oxygen + H2O <=> Hydrogen sulfide + Formaldehyde + Hydrogen peroxide (R01851, EC 1.8.3.4). Catalysed by methanethiol oxidase: WN72_04150.
- Methanethiol => Dimethyl sulfide. S-Adenosyl-L-methionine + Methanethiol <=> S-Adenosyl-L-homocysteine + Dimethyl sulfide (R11546, EC 2.1.1.334). Catalysed by methanethiol S-methyltransferase: WN72_32005, WN72_45170.
- Thiosulfate => Sulfite. Thiosulfate + Cyanide ion <=> Sulfite + Thiocyanate (R01931, EC 2.8.1.1). Catalysed by thiosulfate/3-mercaptopyruvate sulfurtransferase: WN72_13010, WN72_14105, WN72_38290.
- L-Homoserine => O-Succinyl-L-homoserine. Succinyl-CoA + L-Homoserine <=> CoA + O-Succinyl-L-homoserine (R01777, EC 2.3.1.46). Catalysed by homoserine O-acetyltransferase/O-succinyltransferase: WN72_05865, WN72_38215, WN72_43950; homoserine O-succinyltransferase/O-acetyltransferase: WN72_02780.
- Alkanesulfonate => Sulfite. Alkanesulfonate + Reduced FMN + Oxygen <=> Aldehyde + FMN + Sulfite + H2O (R07210, EC 1.14.14.5). Catalysed by alkanesulfonate monooxygenase: ssuD (WN72_07765), WN72_14540, WN72_36905, WN72_40980.
- Methanesulfonic acid => Sulfite. Methanesulfonic acid + Reduced FMN + Oxygen <=> FMN + Sulfite + H2O + Formaldehyde (R10206, EC 1.14.14.34, 1.14.14.5). Catalysed by alkanesulfonate monooxygenase: ssuD, WN72_14540, WN72_36905, WN72_40980.

[Other genes on the map]
- WN72_06525: sulfate ABC transporter ATP-binding protein [K02045; EC 7.3.2.3]
- cysT (WN72_06515): sulfate ABC transporter permease subunit CysT [K02046]
- cysW (WN72_06520): sulfate ABC transporter permease subunit CysW [K02047]
- WN72_14285: taurine ABC transporter substrate-binding protein [K15551]
- WN72_14280: ABC transporter permease [K15552]
- WN72_02265: ABC transporter substrate-binding protein [K15553]
- WN72_02420: ABC transporter substrate-binding protein [K15553]
- WN72_04265: aliphatic sulfonate ABC transporter substrate-binding protein [K15553]
- WN72_07760: sulfonate ABC transporter substrate-binding protein [K15553]
- WN72_14035: aliphatic sulfonate ABC transporter substrate-binding protein [K15553]
- WN72_14230: ABC transporter substrate-binding protein [K15553]
- WN72_14390: nitrate ABC transporter substrate-binding protein [K15553]
- WN72_14450: aliphatic sulfonate ABC transporter substrate-binding protein [K15553]
- WN72_14525: sulfonate ABC transporter substrate-binding protein [K15553]
- WN72_14550: aliphatic sulfonate ABC transporter substrate-binding protein [K15553]
- WN72_14605: ABC transporter substrate-binding protein [K15553]
- WN72_14680: ABC transporter substrate-binding protein [K15553]
- WN72_15050: ABC transporter substrate-binding protein [K15553]
- WN72_24095: ABC transporter substrate-binding protein [K15553]
- WN72_36900: ABC transporter substrate-binding protein [K15553]
- WN72_36925: ABC transporter substrate-binding protein [K15553]
- WN72_36930: ABC transporter substrate-binding protein [K15553]
- WN72_37070: ABC transporter substrate-binding protein [K15553]
- WN72_40040: ABC transporter substrate-binding protein [K15553]
- WN72_47000: aliphatic sulfonate ABC transporter substrate-binding protein [K15553]
- WN72_02275: ABC transporter permease [K15554]
- WN72_02430: ABC transporter permease [K15554]
- WN72_07770: aliphatic sulfonate ABC transporter permease SsuC [K15554]
- WN72_14225: ABC transporter permease [K15554]
- WN72_14400: ABC transporter permease [K15554]
- WN72_14405: ABC transporter permease [K15554]
- WN72_14535: ABC transporter permease subunit [K15554]
- WN72_14595: ABC transporter permease [K15554]
- WN72_14670: ABC transporter permease subunit [K15554]
- WN72_15045: ABC transporter permease [K15554]
- WN72_36920: ABC transporter permease subunit [K15554]
- WN72_37100: ABC transporter permease [K15554]
- WN72_40045: ABC transporter permease [K15554]
- WN72_46995: ABC transporter permease [K15554]
- WN72_02270: ABC transporter ATP-binding protein [K15555; EC 7.6.2.14]
- WN72_02425: ABC transporter ATP-binding protein [K15555; EC 7.6.2.14]
- WN72_07775: ATP-binding cassette domain-containing protein [K15555; EC 7.6.2.14]
- WN72_14220: ABC transporter ATP-binding protein [K15555; EC 7.6.2.14]
- WN72_14395: ABC transporter ATP-binding protein [K15555; EC 7.6.2.14]
- WN72_14530: ABC transporter ATP-binding protein [K15555; EC 7.6.2.14]
- WN72_14600: ABC transporter ATP-binding protein [K15555; EC 7.6.2.14]
- ssuB (WN72_14675): ABC transporter ATP-binding protein [K15555; EC 7.6.2.14]
- WN72_15040: ABC transporter ATP-binding protein [K15555; EC 7.6.2.14]
- WN72_36915: ABC transporter ATP-binding protein [K15555; EC 7.6.2.14]
- WN72_37105: ABC transporter ATP-binding protein [K15555; EC 7.6.2.14]
- WN72_40050: ABC transporter ATP-binding protein [K15555; EC 7.6.2.14]
- WN72_46990: ABC transporter ATP-binding protein [K15555; EC 7.6.2.14]
- WN72_06510: sulfate ABC transporter substrate-binding protein [K23163]

[Modules complete in this genome]
- Cysteine biosynthesis, serine => cysteine (M00021)
- Assimilatory sulfate reduction, sulfate => H2S (M00176)
- Sulfur oxidation, SOX system, thiosulfate => sulfate (M00595)
